L-proline biosynthesis in Desulfofundulus salinus

Class: Amino-acid biosynthesis. Proteins placed by automatic annotation (unreviewed entries).

Sub-pathway: L-glutamate 5-semialdehyde from L-glutamate
Step 1 of 2: glutamate 5-kinase (EC 2.7.2.11). Genes: proB (D7024_12365, A0A494WVY1)
  L-glutamate + ATP = L-glutamyl 5-phosphate + ADP [RHEA:14877]
Step 2 of 2: glutamate-5-semialdehyde dehydrogenase (EC 1.2.1.41). Genes: proA (D7024_12360, A0A494X3A8)
  L-glutamate 5-semialdehyde + phosphate + NADP(+) = L-glutamyl 5-phosphate + NADPH + H(+) [RHEA:19541]

Sub-pathway: L-proline from L-glutamate 5-semialdehyde
Step 1 of 1: pyrroline-5-carboxylate reductase (EC 1.5.1.2). Genes: proC (D7024_10950, A0A494WVC4)
  L-proline + NADP(+) = (S)-1-pyrroline-5-carboxylate + NADPH + 2 H(+) [RHEA:14109]
  L-proline + NAD(+) = (S)-1-pyrroline-5-carboxylate + NADH + 2 H(+) [RHEA:14105]
